Upstream protein: CNP
Organism: Homo sapiens
Modification: phosphorylation
Evidence: text mining, prediction, high-throughput screens or automatic expansion of pathway diagrams; not curated as such by hand; the effect may be indirect
Protein name: Myelin protein CNP

Proteins and sites reported downstream:
1. PLCB3: Ser1105 [Sparser; PMID 30391424]
2. PLN: Ser16 [REACH; PMID 22199120]